Organism: Desulfosporosinus orientis DSM 765, genome GCF_000235605.1 (Clostridia); 14 of 15 orthologous groups of one pathway present.

- NuoB, NADH:ubiquinone oxidoreductase 20 kD subunit (chain B) or related Fe-S oxidoreductase (COG0377; EC 7.1.1.2): DESOR_RS20045 (WP_014186413.1, 173 aa), DESOR_RS22465 (WP_014186891.1, 173 aa)
  a ubiquinone + NADH + 5 H(+)(in) = a ubiquinol + NAD(+) + 4 H(+)(out)
- NuoD, NADH:ubiquinone oxidoreductase 49 kD subunit (chain D) (COG0649; EC 7.1.1.2): DESOR_RS20035 (WP_014186411.1, 366 aa), DESOR_RS22455 (WP_014186889.1, 367 aa)
  a ubiquinone + NADH + 5 H(+)(in) = a ubiquinol + NAD(+) + 4 H(+)(out)
- NuoK, NADH:ubiquinone oxidoreductase subunit 11 or 4L (chain K) (COG0713; EC 7.1.1.2): DESOR_RS22435 (WP_014186885.1, 113 aa)
  a ubiquinone + NADH + 5 H(+)(in) = a ubiquinol + NAD(+) + 4 H(+)(out)
- NuoA, NADH:ubiquinone oxidoreductase subunit 3 (chain A) (COG0838; EC 7.1.1.2): DESOR_RS20050 (WP_014186414.1, 118 aa), DESOR_RS22470 (WP_174275451.1, 118 aa)
  a ubiquinone + NADH + 5 H(+)(in) = a ubiquinol + NAD(+) + 4 H(+)(out)
- NuoJ, NADH:ubiquinone oxidoreductase subunit 6 (chain J) (COG0839; EC 7.1.1.2): DESOR_RS22440 (WP_014186886.1, 167 aa)
  a ubiquinone + NADH + 5 H(+)(in) = a ubiquinol + NAD(+) + 4 H(+)(out)
- NuoC, NADH:ubiquinone oxidoreductase 27 kD subunit (chain C) (COG0852; EC 7.1.1.2): DESOR_RS20040 (WP_014186412.1, 162 aa), DESOR_RS22460 (WP_014186890.1, 162 aa)
  a ubiquinone + NADH + 5 H(+)(in) = a ubiquinol + NAD(+) + 4 H(+)(out)
- NuoH, NADH:ubiquinone oxidoreductase subunit 1 (chain H) (COG1005; EC 7.1.1.2): DESOR_RS20030 (WP_014186410.1, 351 aa), DESOR_RS22450 (WP_014186888.1, 348 aa)
  a ubiquinone + NADH + 5 H(+)(in) = a ubiquinol + NAD(+) + 4 H(+)(out)
- NuoN, NADH:ubiquinone oxidoreductase subunit 2 (chain N) (COG1007; EC 7.1.1.2): DESOR_RS22420 (WP_014186882.1, 478 aa)
  a ubiquinone + NADH + 5 H(+)(in) = a ubiquinol + NAD(+) + 4 H(+)(out)
- NuoM, NADH:ubiquinone oxidoreductase subunit 4 (chain M) (COG1008; EC 7.1.1.2): DESOR_RS22425 (WP_014186883.1, 518 aa)
  a ubiquinone + NADH + 5 H(+)(in) = a ubiquinol + NAD(+) + 4 H(+)(out)
- NuoL, Membrane H+-translocase/NADH:ubiquinone oxidoreductase subunit 5 (chain L)/Multisubunit Na+/H+ antiporter, MnhA subunit (COG1009; EC 7.1.1.2): DESOR_RS22430 (WP_014186884.1, 648 aa)
  a ubiquinone + NADH + 5 H(+)(in) = a ubiquinol + NAD(+) + 4 H(+)(out)
- NuoG, NADH dehydrogenase/NADH:ubiquinone oxidoreductase 75 kD subunit (chain G) (COG1034; EC 7.1.1.2): DESOR_RS01960 (WP_014182934.1, 316 aa), DESOR_RS19145 (WP_014186237.1, 101 aa)
  a ubiquinone + NADH + 5 H(+)(in) = a ubiquinol + NAD(+) + 4 H(+)(out)
- NuoI, Formate hydrogenlyase subunit 6/NADH:ubiquinone oxidoreductase 23 kD subunit (chain I) (COG1143; EC 7.1.1.2): DESOR_RS00105 (WP_014182611.1, 1176 aa), DESOR_RS01555 (WP_014182856.1, 133 aa), DESOR_RS01780 (WP_014182897.1, 382 aa), DESOR_RS05415 (WP_014183604.1, 358 aa), DESOR_RS06215 (WP_242832463.1, 236 aa), DESOR_RS06665 (WP_014183841.1, 1021 aa), DESOR_RS07645 (WP_014184035.1, 628 aa), DESOR_RS12940 (WP_014185037.1, 530 aa), DESOR_RS13200 (WP_148265272.1, 300 aa), DESOR_RS13580 (WP_014185162.1, 338 aa), DESOR_RS15280 (WP_014185482.1, 375 aa), DESOR_RS17325 (WP_014185882.1, 277 aa), DESOR_RS20025 (WP_014186409.1, 133 aa), DESOR_RS21460 (WP_014186693.1, 271 aa), DESOR_RS22445 (WP_014186887.1, 133 aa), DESOR_RS24345 (WP_014187252.1, 325 aa), DESOR_RS28450 (WP_081468552.1, 56 aa)
  a ubiquinone + NADH + 5 H(+)(in) = a ubiquinol + NAD(+) + 4 H(+)(out)
- NuoF, NADH:ubiquinone oxidoreductase, NADH-binding 51 kD subunit (chain F) (COG1894; EC 7.1.1.2): DESOR_RS03220 (WP_014183178.1, 598 aa), DESOR_RS07645 (WP_014184035.1, 628 aa)
  a ubiquinone + NADH + 5 H(+)(in) = a ubiquinol + NAD(+) + 4 H(+)(out)
- NuoE, NADH:ubiquinone oxidoreductase 24 kD subunit (chain E) (COG1905; EC 7.1.1.2): DESOR_RS03215 (WP_014183177.1, 160 aa), DESOR_RS07640 (WP_014184034.1, 162 aa), DESOR_RS25790 (WP_014187541.1, 163 aa)
  a ubiquinone + NADH + 5 H(+)(in) = a ubiquinol + NAD(+) + 4 H(+)(out)
Not found in this genome: NDUFA12 (COG3761)

Pathway or system: NADH dehydrogenase.
